SMAC, XIAP-regulated apoptotic response

Organism: Mus musculus
Source: Reactome R-MMU-111469

Inferred computationally, by protein orthology, from the curated human pathway; names of forms and residue numbers follow that pathway's proteins.

PMID: 12042762, 15077149

Parent pathway: Apoptotic factor-mediated response
Sub-pathways:
- SMAC (DIABLO) binds to IAPs (followed by: SMAC(DIABLO)-mediated dissociation of IAP:caspase complexes)
- SMAC(DIABLO)-mediated dissociation of IAP:caspase complexes

Steps, following the curated links (steps without a link are placed after those that make their inputs):

(1) XIAP binds CASP3
Equation: Caspase-3 tetramer + 2 XIAP => XIAP:Caspase-3
Takes place in: cytosol
Negative regulators: DIABLO:XIAP:Caspase-3
Where:
  Caspase-3 tetramer = complex of 2 Caspase-3 dimer
  Caspase-3 dimer = complex of Casp3(29-175), Casp3(176-277)
  XIAP:Caspase-3 = complex of Caspase-3 tetramer, 2 XIAP
  DIABLO:XIAP:Caspase-3 = complex of XIAP:Caspase-3, DIABLO dimer
  DIABLO dimer = complex of 2 DIABLO
PMID: 15650747, 11257231, 11230124
Follows, from another pathway: Cleavage of Procaspase-3 by the apoptosome (in Activation of caspases through apoptosome-mediated cleavage)

(2) SEPT4 binds XIAP
Equation: XIAP + SEPT4 dimer => SEPT4 dimer:XIAP
Takes place in: cytosol
Where:
  SEPT4 dimer = complex of 2 SEPT4 (Septin4)
  SEPT4 dimer:XIAP = complex of 2 SEPT4 (Septin4), XIAP
PMID: 15029247, 21949740, 21695558
Follows, from another pathway: Release of SEPT4 from mitochondria (in Release of apoptotic factors from the mitochondria)

(3) XIAP binds CASP7
Equation: Caspase-7 + 2 XIAP => XIAP:Caspase-7
Takes place in: cytosol
Negative regulators: DIABLO dimer
Where:
  Caspase-7 = complex of 2 CASP7(24-198):CASP7(207-303)
  CASP7(24-198):CASP7(207-303) = complex of CASP7(207-303), CASP7(24-198)
  XIAP:Caspase-7 = complex of Caspase-7, 2 XIAP
PMID: 15650747, 18521960, 11257230, 11257231
Follows, from another pathway: Cleavage of Procaspase-7 by the apoptosome (in Activation of caspases through apoptosome-mediated cleavage)

Genes (sub-pathways included) (5): Casp3, Casp7, Diablo, Septin4, Xiap